AGORA2 Collinsella tanakaei YIT 12063: Pyruvate metabolism
Organism: Collinsella tanakaei YIT 12063
21 reactions and 24 genes.

1. acetate kinase, EC 2.7.2.1
   Acetate + ATP <=> Acetyl phosphate + ADP  (cytosol)
   Genes: g.27481.CDS.48
   MetaNetX MNXR390

2. phosphotransacetylase, EC 2.3.1.8
   Acetyl-CoA + hydrogenphosphate <=> Acetyl phosphate + Coenzyme A  (cytosol)
   Genes: g.27481.CDS.189
   MetaNetX MNXR4502

3. alcohol dehydrogenase (glycerol), EC 1.1.1.1
   D-Glyceraldehyde + proton + Nicotinamide adenine dinucleotide - reduced <=> Glycerol + Nicotinamide adenine dinucleotide  (cytosol)
   Genes: g.27481.CDS.461 or g.27481.CDS.1298 or g.27481.CDS.385
   MetaNetX MNXR68334

4. alcohol dehydrogenase (butanol), EC 1.1.1.-
   butanol + Nicotinamide adenine dinucleotide <=> Butanal + proton + Nicotinamide adenine dinucleotide - reduced  (cytosol)
   Genes: unknown gene and g.27481.CDS.294
   MetaNetX MNXR15352

5. S lactate acetaldehyde lyase formate forming
   L-lactate => Acetaldehyde + Formate  (cytosol)
   Genes: g.27481.CDS.1913

6. acetaldehyde dehydrogenase (acetylating), EC 1.2.1.10
   Acetaldehyde + Coenzyme A + Nicotinamide adenine dinucleotide <=> Acetyl-CoA + proton + Nicotinamide adenine dinucleotide - reduced  (cytosol)
   Genes: g.27481.CDS.385 or g.27481.CDS.1298
   MetaNetX MNXR353

7. Acetyl-CoA:carbon-dioxide ligase (ADP-forming), EC 6.4.1.2
   Acetyl-CoA + Carboxybiotin-carboxyl-carrier protein => Holocarboxylase (biotin covalent bound to Lys residue of apoC) + Malonyl-CoA  (cytosol)
   Genes: g.27481.CDS.2092 and g.27481.CDS.2132
   MetaNetX MNXR48676

8. Pyruvate-flavodoxin oxidoreductase (EC 1.2.7.-), EC 1.2.7.1
   Acetyl-CoA + Carbon dioxide + Reduced ferredoxin <=> Coenzyme A + Oxidized ferredoxin + proton + Pyruvate  (cytosol)
   Genes: g.27481.CDS.1409
   MetaNetX MNXR84837

9. D-Lactate Dehydrogenase, EC 1.1.1.28
   D-lactate + Nicotinamide adenine dinucleotide <=> proton + Nicotinamide adenine dinucleotide - reduced + Pyruvate  (cytosol)
   Genes: (g.27481.CDS.1338 or g.27481.CDS.1617) or (g.27481.CDS.1338 or g.27481.CDS.1617)
   Rhea 16372; KEGG R00704; MetaNetX MNXR101037

10. pyruvate formate lyase, EC 2.3.1.54
   Coenzyme A + Pyruvate => Acetyl-CoA + Formate  (cytosol)
   Genes: (g.27481.CDS.149 or g.27481.CDS.275 or g.27481.CDS.899) or (g.27481.CDS.530 or g.27481.CDS.367)
   MetaNetX MNXR4175

11. Formate-hydrogen lyase, EC 1.2.1.2, 1.12.1.2
   Formate + proton => Carbon dioxide + Hydrogen  (cytosol)
   MetaNetX MNXR68996

12. Lactaldehyde reductase (glycolaldehyde)
   glycolaldehyde + proton + Nicotinamide adenine dinucleotide - reduced <=> 1,2-Ethanediol + Nicotinamide adenine dinucleotide  (cytosol)
   Genes: g.27481.CDS.1322
   MetaNetX MNXR14888

13. L-Lactate dehydrogenase, irreversible
   2 Ferricytochrome c + L-lactate => 2 Ferrocytochrome C + 2 proton + Pyruvate  (cytosol)
   Genes: g.27481.CDS.141 or g.27481.CDS.721

14. L-Lactate dehydrogenase (ubiquinone), EC 1.1.2.3
   L-lactate + Ubiquinone-8 => Pyruvate + Ubiquinol-8  (cytosol)
   Genes: g.27481.CDS.721 or g.27481.CDS.141
   MetaNetX MNXR55668

15. L-Lactate dehydrogenase (menaquinone), EC 1.1.2.3
   L-lactate + Menaquinone 8 => Menaquinol 8 + Pyruvate  (cytosol)
   Genes: g.27481.CDS.141 or g.27481.CDS.721
   MetaNetX MNXR69304

16. phosphoenolpyruvate carboxylase, reversible, EC 4.1.1.31
   proton + Oxaloacetate + hydrogenphosphate <=> Carbon dioxide + Water + Phosphoenolpyruvate  (cytosol)
   Genes: g.27481.CDS.911
   MetaNetX MNXR4381

17. Pyrophosphate:acetate phosphotransferase
   Acetate + Diphosphate => Acetyl phosphate + hydrogenphosphate  (cytosol)
   Genes: g.27481.CDS.1170
   MetaNetX MNXR8294

18. D-Lactate dehydrogenase irreversible, EC 1.1.2.4, 1.1.2.5
   2 Ferricytochrome c + D-lactate => 2 Ferrocytochrome C + 2 proton + Pyruvate  (cytosol)
   Genes: g.27481.CDS.1338 or g.27481.CDS.1617
   MetaNetX MNXR68632

19. Hydroxyacylglutathione Hydrolase, EC 3.1.2.6
   Water + (R)-S-lactoylglutathionate(1-) => Reduced glutathione + proton + D-lactate  (cytosol)
   Genes: g.27481.CDS.2065
   Rhea 25248; KEGG R01736; MetaNetX MNXR100353

20. Lactoylglutathione Lyase, EC 4.4.1.5
   Reduced glutathione + methylglyoxal => (R)-S-lactoylglutathionate(1-)  (cytosol)
   Genes: g.27481.CDS.798
   Rhea 19072; KEGG R02530; MetaNetX MNXR100355

21. D-lactate dehydrogenase, EC 1.1.2.4
   D-lactate + Ubiquinone-8 => Pyruvate + Ubiquinol-8  (cytosol)
   Genes: g.27481.CDS.1338 or g.27481.CDS.1617
   MetaNetX MNXR69308

Genes: g.27481.CDS.385, g.27481.CDS.1298, g.27481.CDS.2092, g.27481.CDS.2132, g.27481.CDS.48, g.27481.CDS.461, g.27481.CDS.294, g.27481.CDS.1338, g.27481.CDS.1617, g.27481.CDS.2065, g.27481.CDS.1913, g.27481.CDS.1322, g.27481.CDS.798, g.27481.CDS.141, g.27481.CDS.721, g.27481.CDS.149, g.27481.CDS.275, g.27481.CDS.899, g.27481.CDS.530, g.27481.CDS.367, g.27481.CDS.1409, g.27481.CDS.911, g.27481.CDS.1170, g.27481.CDS.189